LPS lipid A biosynthesis in Hypericibacter adhaerens

Class: Bacterial outer membrane biogenesis. Proteins placed by automatic annotation (unreviewed entries).

Member: UDP-N-acetylglucosamine diphosphorylase (EC 2.7.7.23); glucosamine-1-phosphate N-acetyltransferase (EC 2.3.1.157). Genes: glmU (FRZ61_36510, A0A5J6N151)
  N-acetyl-alpha-D-glucosamine 1-phosphate + UTP + H(+) = UDP-N-acetyl-alpha-D-glucosamine + diphosphate [RHEA:13509]
  alpha-D-glucosamine 1-phosphate + acetyl-CoA = N-acetyl-alpha-D-glucosamine 1-phosphate + CoA + H(+) [RHEA:13725]
Member: UDP-3-O-(3-hydroxymyristoyl)glucosamine N-acyltransferase (EC 2.3.1.191). Genes: lpxD (FRZ61_16540, A0A5J6MYQ1)
  a UDP-3-O-[(3R)-3-hydroxyacyl]-alpha-D-glucosamine + a (3R)-hydroxyacyl-[ACP] = a UDP-2-N,3-O-bis[(3R)-3-hydroxyacyl]-alpha-D-glucosamine + holo-[ACP] + H(+) [RHEA:53836]
Member: lipid-A-disaccharide synthase (EC 2.4.1.182). Genes: lpxB (FRZ61_22590, A0A5J6MXR5)
  a lipid X + a UDP-2-N,3-O-bis[(3R)-3-hydroxyacyl]-alpha-D-glucosamine = a lipid A disaccharide + UDP + H(+) [RHEA:67828]
